Organism: Melipona quadrifasciata. Proteins placed by automatic annotation (unreviewed entries).

Sub-pathway: CDP-diacylglycerol from sn-glycerol 3-phosphate
Step 3 of 3: phosphatidate cytidylyltransferase (EC 2.7.7.41). Genes: WN51_07326 (A0A0M8ZNQ7), WN51_06923 (A0A0M8ZNU9)
  a 1,2-diacyl-sn-glycero-3-phosphate + CTP + H(+) = a CDP-1,2-diacyl-sn-glycerol + diphosphate [RHEA:16229]

Pathway: CDP-diacylglycerol biosynthesis (phospholipid metabolism) in Melipona quadrifasciata.
